Organism: Zostera marina
Source: MapMan bin assignment (PLAZA 5.0)

Genes assigned to this bin (1):
- Zosma05g07910

MapMan bin: Protein homeostasis > ubiquitin-proteasome system > ubiquitin-fold protein deconjugation > ubiquitin deconjugation > OTU deubiquitinase activities > deubiquitinase (OTU1)
Identifier: 19.2.3.1.2.1
Parent bin: Protein homeostasis > ubiquitin-proteasome system > ubiquitin-fold protein deconjugation > ubiquitin deconjugation > OTU deubiquitinase activities
